AGORA2 Methyloversatilis universalis EHg5: Glycolysis/gluconeogenesis
Organism: Methyloversatilis universalis EHg5
26 reactions and 48 genes.
Reactions are grouped by the subsystem they have in other AGORA2 strains.

reaction | equation | compartment | EC | gene rule | PMID
ALCD2x: alcohol dehydrogenase (ethanol) | Ethanol + NAD+ <=> Acetaldehyde + H+ + NADH | cytoplasm | 1.1.1.1, 1.1.1.71 | WP_026188192.1 or WP_018228992.1 or WP_018228554.1 or METUNV2_RS0102470 or METUNV2_RS0101285 or WP_026188192.1 or WP_018228992.1 or WP_018228554.1 or METUNV2_RS0101285 or METUNV2_RS0102470 | -
ALDD2x: Aldehyde Dehydrogenase (Acetaldehyde, NAD) | Acetaldehyde + H2O + NAD+ => Acetate + 2 H+ + NADH | cytoplasm | 1.2.1.3, 1.2.1.5 | WP_018229387.1 or WP_018230258.1 or METUNV2_RS0110275 or WP_018227691.1 or METUNV2_RS0116415 | -
ACS: Acetyl Coenzyme A Synthetase | Acetate + ATP + CoA => Acetyl-CoA + AMP + Diphosphate | cytoplasm | 6.2.1.1 | METUNV2_RS0107790 or WP_018228919.1 | -
PDHbr: pyruvate dehydrogenase (dihydrolipoamide) reversible | S-Acetyldihydrolipoamide + CoA <=> Acetyl-CoA + dihydrolipoamide | cytoplasm | 2.3.1.12 | METUNV2_RS19205 or METUNV2_RS0116615 | -
PDHc: pyruvate dehydrogenase (dihydrolipoamide dehydrogenase) | dihydrolipoamide + NAD+ => H+ + lipoamide + NADH | cytoplasm | 1.8.1.4 | METUNV2_RS0103145 or WP_018230261.1 or METUNV2_RS0109310 or METUNV2_RS0114860 | -
ALDD8x: aldehyde dehydrogenase D glyceraldehyde NAD | D-Glyceraldehyde + H2O + NAD+ => D-glycerate + 2 H+ + NADH | cytoplasm | - | WP_018229387.1 or METUNV2_RS0110275 or WP_018230258.1 or WP_018227691.1 or METUNV2_RS0116415 | -
ENO: Enolase | D-Glycerate 2-phosphate <=> H2O + Phosphoenolpyruvate | cytoplasm | 4.2.1.11 | 999628.3.1347_3.peg | -
PYK: Pyruvate Kinase | ADP + H+ + Phosphoenolpyruvate => ATP + Pyruvate | cytoplasm | 2.7.1.40 | 999628.3.1700_36.peg or 999628.3.2904_36.peg | -
LDH_L: L-Lactate Dehydrogenase | L-lactate + NAD+ <=> H+ + NADH + Pyruvate | cytoplasm | 1.1.1.27 | METUNV2_RS0108110 or METUNV2_RS0108110 | -
PPDK: Pyruvate,phosphate dikinase. | ATP + phosphate + Pyruvate => AMP + H+ + Phosphoenolpyruvate + Diphosphate | cytoplasm | 2.7.9.1 | WP_026187777.1 | -
PPS: phosphoenolpyruvate synthase | ATP + H2O + Pyruvate => AMP + 2 H+ + Phosphoenolpyruvate + phosphate | cytoplasm | 2.7.9.2 | WP_018228883.1 or METUNV2_RS0107605 or METUNV2_RS0101365 | -
GALM1r: aldose 1-epimerase (glucose), reversible | beta D-glucose <=> D-glucose | cytoplasm | 5.1.3.3 | METUNV2_RS0107585 | -
PEPCK: Phosphoenolpyruvate Carboxykinase (GTP) | GTP + Oxaloacetate => CO2 + GDP + Phosphoenolpyruvate | cytoplasm | 4.1.1.32 | 999628.3.1185_21.peg | -
PFK_2: Phosphofructokinase | ATP + D-Tagatose 6-phosphate => ADP + H+ + D-Tagatose 1,6-biphosphate | cytoplasm | 2.7.1.11 | WP_018229512.1 or METUNV2_RS0110910 or METUNV2_RS0105040 or WP_018230428.1 | -
PGM: Phosphoglycerate Mutase | D-Glycerate 2-phosphate <=> 3-Phospho-D-glycerate | cytoplasm | 5.4.2.1, 5.4.2.11, 5.4.2.12 | 999628.3.3374_33.peg | -
PGK: Phosphoglycerate Kinase | 3-Phospho-D-glycerate + ATP <=> 3-Phospho-D-glyceroyl phosphate + ADP | cytoplasm | 2.7.2.3 | 999628.3.2903_30.peg | -
ACYP: Acylphosphatase | 3-Phospho-D-glyceroyl phosphate + H2O => 3-Phospho-D-glycerate + H+ + phosphate | cytoplasm | 3.6.1.7 | METUNV2_RS0117545 | -
GAPD: Glyceraldehyde-3-Phosphate Dehydrogenase | Glyceraldehyde 3-phosphate + NAD+ + phosphate <=> 3-Phospho-D-glyceroyl phosphate + H+ + NADH | cytoplasm | 1.2.1.12, 1.2.1.59 | 999628.3.20_11.peg or 999628.3.2902_11.peg | -
PGMT: Phosphoglucomutase | D-Glucose 1-phosphate <=> D-Glucose 6-phosphate | cytoplasm | 5.4.2.2, 5.4.2.5, 5.4.2.8 | WP_018229633.1 | -
G6PI: alpha-D-Glucose 6-phosphate ketol-isomerase | D-Glucose 6-phosphate <=> beta-D-glucose 6-phosphate | cytoplasm | 5.3.1.9 | WP_026188116.1 or METUNV2_RS0112315 | -
G6PI3: beta-D-Glucose 6-phosphate ketol-isomerase | beta-D-glucose 6-phosphate <=> D-Fructose 6-phosphate | cytoplasm | 5.3.1.9 | WP_026188116.1 or METUNV2_RS0112315 | -
PFK: Phosphofructokinase | ATP + D-Fructose 6-phosphate => ADP + D-Fructose 1,6-bisphosphate + H+ | cytoplasm | 2.7.1.11 | 999628.3.2106_22.peg | -
FBA: Fructose-Bisphosphate Aldolase | D-Fructose 1,6-bisphosphate <=> Dihydroxyacetone phosphate + Glyceraldehyde 3-phosphate | cytoplasm | 4.1.2.13 | 999628.3.19_5.peg or 999628.3.2905_5.peg | -
TPI: Triose-Phosphate Isomerase | Dihydroxyacetone phosphate <=> Glyceraldehyde 3-phosphate | cytoplasm | 5.3.1.1 | 999628.3.1216_45.peg | -
FBP: Fructose-Bisphosphatase | D-Fructose 1,6-bisphosphate + H2O => D-Fructose 6-phosphate + phosphate | cytoplasm | 3.1.3.11 | 999628.3.1647_8.peg or 999628.3.23_8.peg or 999628.3.2899_8.peg | -
PGI: Glucose-6-Phosphate Isomerase | D-Glucose 6-phosphate <=> D-Fructose 6-phosphate | cytoplasm | 5.3.1.9 | 999628.3.2385_27.peg | -

Genes: METUNV2_RS0107790, WP_018228919.1, METUNV2_RS0117545, WP_026188192.1, WP_018228992.1, WP_018228554.1, METUNV2_RS0102470, METUNV2_RS0101285, WP_018229387.1, WP_018230258.1, METUNV2_RS0110275, WP_018227691.1, METUNV2_RS0116415, 999628.3.1347_3.peg, 999628.3.19_5.peg, 999628.3.2905_5.peg, 999628.3.1647_8.peg, 999628.3.23_8.peg, 999628.3.2899_8.peg, WP_026188116.1, METUNV2_RS0112315, METUNV2_RS0107585, 999628.3.20_11.peg, 999628.3.2902_11.peg, METUNV2_RS0108110, METUNV2_RS19205, METUNV2_RS0116615, METUNV2_RS0103145, WP_018230261.1, METUNV2_RS0109310, METUNV2_RS0114860, 999628.3.1185_21.peg, 999628.3.2106_22.peg, WP_018229512.1, METUNV2_RS0110910, METUNV2_RS0105040, WP_018230428.1, 999628.3.2385_27.peg, 999628.3.2903_30.peg, 999628.3.3374_33.peg, WP_018229633.1, WP_026187777.1, WP_018228883.1, METUNV2_RS0107605, METUNV2_RS0101365, 999628.3.1700_36.peg, 999628.3.2904_36.peg, 999628.3.1216_45.peg